Lipoprotein biosynthesis (diacylglyceryl transfer) in Dictyoglomus turgidum DSM 6724

Class: Protein modification. Proteins placed by automatic annotation (unreviewed entries).

Member: phosphatidylglycerol--prolipoprotein diacylglyceryl transferase (EC 2.5.1.145). Genes: lgt (Dtur_0951, B8E1A4)
  L-cysteinyl-[prolipoprotein] + a 1,2-diacyl-sn-glycero-3-phospho-(1'-sn-glycerol) = an S-1,2-diacyl-sn-glyceryl-L-cysteinyl-[prolipoprotein] + sn-glycerol 1-phosphate + H(+) [RHEA:56712]
